# Protein biosynthesis > ribosome biogenesis > small ribosomal subunit (SSU) > SSU proteome > component RPSa

Organism: Avicennia marina
Source: MapMan bin assignment (PLAZA 5.0)

Genes assigned to this bin (3):
- MSTRG.13769
- MSTRG.23412
- MSTRG.2711

Identifier: 17.1.3.1.1
Parent bin: Protein biosynthesis > ribosome biogenesis > small ribosomal subunit (SSU) > SSU proteome
